Organism: Lactococcus lactis 1064-C11
Source: Lactococcus_lactis_1064_C11_PGDB PathoLogic 1.0 (computationally predicted pathway/genome database)

Steps:
1. glycerone phosphate + NAD(P)H + H+ => sn-glycerol 3-phosphate + NAD(P)+ (EC 1.1.1.94)
   enzyme: Glycerol-3-phosphate dehydrogenase [NAD(P)+], encoded by gpsA (PPHIGDPK_00639)
2. an acyl-CoA + sn-glycerol 3-phosphate => a 2-lysophosphatidate + coenzyme A (EC 2.3.1.15)
   enzyme: Glycerol-3-phosphate acyltransferase, encoded by plsY (PPHIGDPK_00285)
3. an acyl-CoA + a 2-lysophosphatidate => a phosphatidate + coenzyme A (EC 2.3.1.51)
   enzyme: 1-acyl-sn-glycerol-3-phosphate acyltransferase, encoded by plsC (PPHIGDPK_01241)
4. CTP + a phosphatidate + H+ => a CDP-diacylglycerol + diphosphate (EC 2.7.7.41)
   enzyme: Phosphatidate cytidylyltransferase, encoded by cdsA (PPHIGDPK_01832)

Genes (4): gpsA, plsY, plsC, cdsA

The pathway described above is: CDP-diacylglycerol biosynthesis I

Identifier: PWY-5667
Synonyms: CDP-diacylglycerol biosynthesis
Pathway class: CDP-diacylglycerol Biosynthesis
Linked pathways: a CDP-diacylglycerol -> cardiolipin biosynthesis I
Evidence: computational
